A pathway in Pan troglodytes.

How the pathway is wired (the order is not curated; it follows the arrows of the diagram):
1. DPF1:SMARCC2:SMARCB1:ARID1A:SMARCA4:SMARCC1:ACTL6A:ACTL6B:DPF2:DPF3:SMARCE1:SMARCD1:SMARCD2:SMARCD3:ARID1B complex -- ([Chromatin remodeling], [Transcriptional regulation])
2. ([Chromatin remodeling], [Transcriptional regulation]) inhibits PTCH1 (PMID 21076395)
3. ([Chromatin remodeling], [Transcriptional regulation]) inhibits SMO (PMID 21076395)
4. ([Chromatin remodeling], [Transcriptional regulation]) inhibits CDKN2A (dashed line)
5. ([Chromatin remodeling], [Transcriptional regulation]) inhibits EZH2 (PMID 20951942)
6. PTCH1 inhibits SMO
7. SMO leads to (GLI1, GLI2, GLI3, GLI4)
8. (GLI1, GLI2, GLI3, GLI4) leads to [Transcription]
9. [Transcription] leads to ([Proliferation], [Apoptosis suppression], [Hedgehog Signaling])
10. CDKN2A inhibits (CDK4, CDK6)
11. (CDK4, CDK6) inhibits RB1
12. RB1 inhibits ([Cell Cycle], [G0/G1 transition])
13. EZH2 inhibits (H3-3B (H3-3A) {Me at Lys27}, H3-3A {Me at Lys27})
14. (H3-3B (H3-3A) {Me at Lys27}, H3-3A {Me at Lys27}) inhibits ([Transcription], [Polycomb pathway])
15. [Transcriptional regulation] inhibits [Canonical Wnt Signaling] (PMID 23435428)
16. [Canonical Wnt Signaling] leads to [Transcription]
17. GLI1 -> PTCH1 (transcription/translation)

Members (30): RBBP4, DPF1, PTCH1, SMARCC2, SMARCB1, ARID1A, SMARCA4, RB1, SMARCC1, SMO, GLI1, GLI2, GLI3, GLI4, SUZ12, EED, EZH2, H3-3A, CDKN2A, CDK4, CDK6, ACTL6A, ACTL6B, DPF2, DPF3, SMARCE1, SMARCD1, SMARCD2, SMARCD3, ARID1B

This is the pathway: Tumor suppressor activity of SMARCB1
Organism: Pan troglodytes. WikiPathways WP4204.
This pathway was inferred from Homo sapiens pathway WP4204.gpml (WP4204_r137077) with a 96.0% conversion rate.
Classified as: renal cell carcinoma pathway; cancer pathway; renal carcinoma; SWI/SNF family mediated chromatin remodeling pathway

SMARCB1 is a core subunit protein of the SWI/SNF chromatin remodeling complex, which interact with transcription factors at promoters and enhancers to modulate gene expression. Renal medullary carcinomas have been found to be deficient in SMARCB1 (BAF47) due to mutations. This pathway represents a summary of target genes and pathways implicated in the tumor suppression activity of SMARCB1. 

This pathway is modeled after figure 2 of "Oncogenic roles of SMARCB1/INI1 and its deficient tumors" by Kohashi and Oda, https://www.ncbi.nlm.nih.gov/pubmed/28109176. Inactivating mutation of SMARCB1 in renal medullary carcinoma is indicated.

Proteins on this pathway have targeted assays available via the CPTAC Assay Portal

Linked pathways: Transcription; Chromatin remodeling; Proliferation; Apoptosis suppression; Transcriptional regulation; Canonical Wnt Signaling; Hedgehog Signaling; Polycomb pathway; Cell Cycle; G0/G1 transition
References:
- Mora-Blanco EL et al. (2014) Activation of β-catenin/TCF targets following loss of the tumor suppressor SNF5. Oncogene. PMID 23435428
- Jagani Z et al. (2010) Loss of the tumor suppressor Snf5 leads to aberrant activation of the Hedgehog-Gli pathway. Nat Med. PMID 21076395
- Wang X et al. (2014) Molecular pathways: SWI/SNF (BAF) complexes are frequently mutated in cancer--mechanisms and potential therapeutic insights. Clin Cancer Res. PMID 24122795
- Wilson BG et al. (2010) Epigenetic antagonism between polycomb and SWI/SNF complexes during oncogenic transformation. Cancer Cell. PMID 20951942
- Kohashi K et al. (2017) Oncogenic roles of SMARCB1/INI1 and its deficient tumors. Cancer Sci. PMID 28109176